Clusters of the STRING functional association network
Organism: Rosa chinensis

N-terminal protein amino acid acetylation, and GNAT domain: A0A2P6PSN0, A0A2P6PW15, A0A2P6PY46, A0A2P6Q811, A0A2P6QFF8, A0A2P6QKG4, A0A2P6QU19, A0A2P6QZ41, A0A2P6R463, A0A2P6RIN9, A0A2P6RKP7, A0A2P6RW83, A0A2P6RWL8, A0A2P6S1K8, A0A2P6S6R3, A0A2P6S882, A0A2P6SJF3, A0A2P6SLV4, A0A2P6SP38, A0A2P6SPV0
N-terminal protein amino acid acetylation, and Negative regulation of apoptotic process: A0A2P6PSN0, A0A2P6PW15, A0A2P6PY46, A0A2P6Q811, A0A2P6QFF8, A0A2P6QKG4, A0A2P6QZ41, A0A2P6RIN9, A0A2P6RW83, A0A2P6RWL8, A0A2P6S6R3, A0A2P6S882, A0A2P6SPV0
NatA complex, and Negative regulation of apoptotic process: A0A2P6PY46, A0A2P6Q811, A0A2P6QZ41, A0A2P6RWL8, A0A2P6S882, A0A2P6SPV0
NatC complex, and DCC1-like thiol-disulfide oxidoreductase family: A0A2P6PSN0, A0A2P6QFF8, A0A2P6RIN9, A0A2P6RW83, A0A2P6S6R3
Mixed, incl. Acetyltransferase (GNAT) domain, and Glucosamine 6-phosphate N-acetyltransferase: A0A2P6QU19, A0A2P6R463, A0A2P6RKP7, A0A2P6S1K8, A0A2P6SJF3, A0A2P6SLV4, A0A2P6SP38
Mixed, incl. Head development, and peptide-serine-N-acetyltransferase activity: A0A2P6P1P7, A0A2P6PHG1, A0A2P6QVZ6, A0A2P6RIT1, A0A2P6SLE1, A0A2P6SPW7
Mostly uncharacterized, incl. Optic atrophy 3-like, and PPPDE peptidase domain: A0A2P6P2N4, A0A2P6P4S1, A0A2P6P8P0, A0A2P6P8R1, A0A2P6PAI6, A0A2P6PCS2, A0A2P6PD43, A0A2P6PDA6, A0A2P6PFQ3, A0A2P6PH94, A0A2P6PL60, A0A2P6PN61, A0A2P6PPN0, A0A2P6PQ29, A0A2P6PSY2, A0A2P6PU70, A0A2P6PV13, A0A2P6PYZ9, A0A2P6PZF5, A0A2P6PZX8, A0A2P6Q095, A0A2P6Q111, A0A2P6Q1C6, A0A2P6Q4C2, A0A2P6QAD6, A0A2P6QC73, A0A2P6QFB3, A0A2P6QJL1, A0A2P6QJW0, A0A2P6QKB7, A0A2P6QRB5, A0A2P6QS25, A0A2P6QUZ6, A0A2P6QY95, A0A2P6QYK2, A0A2P6QYZ4, A0A2P6R301, A0A2P6R3P0, A0A2P6R4T7, A0A2P6RAI9, A0A2P6RG46, A0A2P6RHJ5, A0A2P6RJ53, A0A2P6RK66, A0A2P6RMA5, A0A2P6RMC6, A0A2P6RNB4, A0A2P6RPD3, A0A2P6RUB9, A0A2P6S1A1, A0A2P6S4Q1, A0A2P6S5S3, A0A2P6S700, A0A2P6S883, A0A2P6SLC6, A0A2P6SMR6, A0A2P6SNA4, A0A2P6SNS1, A0A2P6SPW9, A0A2P6SPX9
Mostly uncharacterized, incl. Optic atrophy 3-like, and Mechanosensitive ion channel: A0A2P6P4S1, A0A2P6P8P0, A0A2P6PDA6, A0A2P6PH94, A0A2P6PN61, A0A2P6PPN0, A0A2P6PQ29, A0A2P6PSY2, A0A2P6PV13, A0A2P6PZF5, A0A2P6Q095, A0A2P6Q1C6, A0A2P6Q4C2, A0A2P6QAD6, A0A2P6QJL1, A0A2P6QKB7, A0A2P6QY95, A0A2P6QYK2, A0A2P6R3P0, A0A2P6R4T7, A0A2P6RAI9, A0A2P6RG46, A0A2P6RHJ5, A0A2P6RK66, A0A2P6RMA5, A0A2P6RMC6, A0A2P6RNB4, A0A2P6RPD3, A0A2P6RUB9, A0A2P6S1A1, A0A2P6S700, A0A2P6S883, A0A2P6SLC6, A0A2P6SMR6, A0A2P6SPX9
Mixed, incl. Optic atrophy 3-like, and ATPase family AAA domain-containing protein 3, N-terminal: A0A2P6P4S1, A0A2P6PH94, A0A2P6PPN0, A0A2P6PQ29, A0A2P6PV13, A0A2P6Q095, A0A2P6Q4C2, A0A2P6QAD6, A0A2P6R3P0, A0A2P6RG46, A0A2P6RHJ5, A0A2P6RMC6, A0A2P6RNB4, A0A2P6RPD3, A0A2P6RUB9, A0A2P6SPX9
Mixed, incl. Phosphatidylinositol transfer activity, and Tissue homeostasis: A0A2P6PH94, A0A2P6PPN0, A0A2P6PV13, A0A2P6Q095, A0A2P6Q4C2, A0A2P6R3P0, A0A2P6RG46, A0A2P6RHJ5, A0A2P6RNB4, A0A2P6RPD3
Mixed, incl. BET1, SNARE domain, and Optic atrophy 3-like: A0A2P6PH94, A0A2P6PV13, A0A2P6Q095, A0A2P6Q4C2, A0A2P6RG46
ATPase family AAA domain-containing protein 3, N-terminal, and Optic atrophy 3-like: A0A2P6P4S1, A0A2P6PQ29, A0A2P6QAD6, A0A2P6RMC6, A0A2P6RUB9, A0A2P6SPX9
Mixed, incl. Coenzyme A transport, and Mechanosensitive ion channel: A0A2P6P8P0, A0A2P6PN61, A0A2P6PSY2, A0A2P6PZF5, A0A2P6Q1C6, A0A2P6QJL1, A0A2P6QKB7, A0A2P6QYK2, A0A2P6R4T7, A0A2P6RAI9, A0A2P6RK66, A0A2P6RMA5, A0A2P6S1A1, A0A2P6S700, A0A2P6S883, A0A2P6SLC6, A0A2P6SMR6
Mixed, incl. Mechanosensitive ion channel, and Pheophytinase, chloroplastic: A0A2P6P8P0, A0A2P6PN61, A0A2P6PSY2, A0A2P6PZF5, A0A2P6QKB7, A0A2P6QYK2, A0A2P6RMA5, A0A2P6S1A1, A0A2P6S883, A0A2P6SLC6
Mixed, incl. Pheophytinase, chloroplastic, and HD-ZIP protein N terminus: A0A2P6P8P0, A0A2P6PSY2, A0A2P6S1A1, A0A2P6S883, A0A2P6SLC6
Mixed, incl. Coenzyme A transport, and EF hand: A0A2P6Q1C6, A0A2P6QJL1, A0A2P6R4T7, A0A2P6RAI9, A0A2P6RK66, A0A2P6S700, A0A2P6SMR6
Mixed, incl. PPPDE peptidase domain, and Negative regulation of plant-type hypersensitive response: A0A2P6P2N4, A0A2P6P8R1, A0A2P6PAI6, A0A2P6PCS2, A0A2P6PD43, A0A2P6PFQ3, A0A2P6PL60, A0A2P6PU70, A0A2P6PYZ9, A0A2P6PZX8, A0A2P6Q111, A0A2P6QC73, A0A2P6QFB3, A0A2P6QJW0, A0A2P6QRB5, A0A2P6QS25, A0A2P6QUZ6, A0A2P6QYZ4, A0A2P6R301, A0A2P6RJ53, A0A2P6S4Q1, A0A2P6S5S3, A0A2P6SNA4, A0A2P6SNS1, A0A2P6SPW9
Mixed, incl. PPPDE peptidase domain, and Negative regulation of plant-type hypersensitive response: A0A2P6P8R1, A0A2P6PAI6, A0A2P6PCS2, A0A2P6PFQ3, A0A2P6QJW0, A0A2P6QRB5, A0A2P6QS25, A0A2P6QYZ4, A0A2P6R301, A0A2P6RJ53, A0A2P6S4Q1, A0A2P6S5S3, A0A2P6SNA4, A0A2P6SPW9
Mixed, incl. PPPDE peptidase domain, and Myosin tail binding: A0A2P6PCS2, A0A2P6QJW0, A0A2P6QYZ4, A0A2P6S5S3, A0A2P6SNA4
PPPDE peptidase domain, and RNA recognition motif: A0A2P6P8R1, A0A2P6QRB5, A0A2P6QS25, A0A2P6R301, A0A2P6RJ53, A0A2P6S4Q1
Mixed, incl. Zinc-binding domain present in Lin-11, Isl-1, Mec-3., and THUMP domain-containing protein 1-like: A0A2P6P2N4, A0A2P6PD43, A0A2P6PL60, A0A2P6PU70, A0A2P6PYZ9, A0A2P6PZX8, A0A2P6Q111, A0A2P6QFB3
Aldo/keto reductase family: A0A2P6P1M4, A0A2P6PE30, A0A2P6PTG9, A0A2P6PUR8, A0A2P6PXW4, A0A2P6Q855, A0A2P6Q857, A0A2P6QDC0, A0A2P6QG80, A0A2P6QG85, A0A2P6QG89, A0A2P6QG99, A0A2P6QJL4, A0A2P6QJM7, A0A2P6QPJ2, A0A2P6QPJ4, A0A2P6QPJ5, A0A2P6QPK4, A0A2P6QPN5, A0A2P6QQX1, A0A2P6QQY0, A0A2P6QQY2, A0A2P6QRK1, A0A2P6QRW6, A0A2P6QV61, A0A2P6QV64, A0A2P6QVH6, A0A2P6QVI2, A0A2P6QVI3, A0A2P6QVI4, A0A2P6QVI7, A0A2P6QVI8, A0A2P6QVM3, A0A2P6R147, A0A2P6R2U3, A0A2P6R4C7, A0A2P6R4D0, A0A2P6R4D6, A0A2P6R4G2, A0A2P6R5S6, A0A2P6R5Z7, A0A2P6R5Z9, A0A2P6R609, A0A2P6R612, A0A2P6R622, A0A2P6R9N8, A0A2P6REB8, A0A2P6RKV8, A0A2P6RWY9, A0A2P6RWZ5, A0A2P6SB28, A0A2P6SGD2, A0A2P6SGD6, A0A2P6SLK0, A0A2P6SMH3
NADP-dependent oxidoreductase domain superfamily: A0A2P6P1M4, A0A2P6PE30, A0A2P6PTG9, A0A2P6PXW4, A0A2P6Q855, A0A2P6Q857, A0A2P6QG80, A0A2P6QG85, A0A2P6QG89, A0A2P6QG99, A0A2P6QJL4, A0A2P6QJM7, A0A2P6QPJ4, A0A2P6QPN5, A0A2P6QQX1, A0A2P6QQY0, A0A2P6QQY2, A0A2P6QRW6, A0A2P6QVI2, A0A2P6QVI7, A0A2P6R147, A0A2P6R4C7, A0A2P6R4D0, A0A2P6R4D6, A0A2P6R4G2, A0A2P6R5S6, A0A2P6R5Z7, A0A2P6R609, A0A2P6R622, A0A2P6R9N8, A0A2P6REB8, A0A2P6RWY9, A0A2P6RWZ5, A0A2P6SB28, A0A2P6SGD2, A0A2P6SGD6, A0A2P6SLK0, A0A2P6SMH3
Siderophore metabolic process, and NADP-dependent oxidoreductase domain superfamily: A0A2P6P1M4, A0A2P6PE30, A0A2P6PXW4, A0A2P6Q855, A0A2P6Q857, A0A2P6QG80, A0A2P6QG85, A0A2P6QG89, A0A2P6QG99, A0A2P6QJL4, A0A2P6QJM7, A0A2P6QPJ4, A0A2P6QPN5, A0A2P6QQX1, A0A2P6QQY0, A0A2P6QQY2, A0A2P6QRW6, A0A2P6QVI2, A0A2P6QVI7, A0A2P6R147, A0A2P6R4C7, A0A2P6R4D0, A0A2P6R4D6, A0A2P6R4G2, A0A2P6R609, A0A2P6R9N8, A0A2P6REB8, A0A2P6RWY9, A0A2P6RWZ5, A0A2P6SB28, A0A2P6SGD2, A0A2P6SGD6, A0A2P6SMH3
Mixed, incl. Siderophore metabolic process, and Hydroxypyruvate reductase activity: A0A2P6PE30, A0A2P6PXW4, A0A2P6Q855, A0A2P6Q857, A0A2P6QG80, A0A2P6QG85, A0A2P6QG89, A0A2P6QJL4, A0A2P6QJM7, A0A2P6QPJ4, A0A2P6QPN5, A0A2P6QQX1, A0A2P6QQY0, A0A2P6QQY2, A0A2P6QRW6, A0A2P6QVI7, A0A2P6R4D0, A0A2P6R4D6, A0A2P6R4G2, A0A2P6R9N8, A0A2P6REB8, A0A2P6RWY9, A0A2P6RWZ5, A0A2P6SB28, A0A2P6SGD2, A0A2P6SGD6, A0A2P6SMH3
Mixed, incl. Siderophore metabolic process, and Hydroxypyruvate reductase activity: A0A2P6PE30, A0A2P6PXW4, A0A2P6Q857, A0A2P6QG80, A0A2P6QG85, A0A2P6QG89, A0A2P6QJL4, A0A2P6QPN5, A0A2P6QQX1, A0A2P6QQY0, A0A2P6QQY2, A0A2P6QRW6, A0A2P6R4D0, A0A2P6R4D6, A0A2P6R4G2, A0A2P6R9N8, A0A2P6REB8, A0A2P6RWY9, A0A2P6RWZ5, A0A2P6SB28, A0A2P6SGD6, A0A2P6SMH3
Mixed, incl. Siderophore metabolic process, and Hydroxyphenylpyruvate reductase activity: A0A2P6PE30, A0A2P6Q857, A0A2P6QG80, A0A2P6QG85, A0A2P6QG89, A0A2P6QJL4, A0A2P6QPN5, A0A2P6QQY0, A0A2P6QRW6, A0A2P6R4D0, A0A2P6R4D6, A0A2P6R4G2, A0A2P6R9N8, A0A2P6RWY9, A0A2P6RWZ5, A0A2P6SMH3
Siderophore metabolic process, and NADP-dependent oxidoreductase domain superfamily: A0A2P6PE30, A0A2P6QG85, A0A2P6QG89, A0A2P6QRW6, A0A2P6R4G2
Siderophore metabolic process, and Aldo/keto reductase family: A0A2P6QJL4, A0A2P6QPN5, A0A2P6QQY0, A0A2P6R4D6, A0A2P6R9N8, A0A2P6SMH3
mRNA decay by 3 to 5 exoribonuclease: A0A2P6P5V3, A0A2P6PBX0, A0A2P6PC30, A0A2P6PCR1, A0A2P6PD13, A0A2P6PQ66, A0A2P6PR06, A0A2P6PW87, A0A2P6PX38, A0A2P6PY72, A0A2P6PZ53, A0A2P6PZN6, A0A2P6PZS1, A0A2P6Q020, A0A2P6QH73, A0A2P6QJM5, A0A2P6QNW2, A0A2P6QS47, A0A2P6QWX0, A0A2P6R489, A0A2P6R5E0, A0A2P6R9Z4, A0A2P6RE57, A0A2P6RGG0, A0A2P6RHF9, A0A2P6RL74, A0A2P6RVT0, A0A2P6S1F6, A0A2P6S262, A0A2P6S4P6, A0A2P6S7R7, A0A2P6S7Z0, A0A2P6SD54, A0A2P6SD58, A0A2P6SD61, A0A2P6SD76
Mixed, incl. Siderophore metabolic process, and Hydroxypyruvate reductase activity: A0A2P6Q855, A0A2P6QJM7, A0A2P6QPJ4, A0A2P6QVI7, A0A2P6SGD2
Aldo/keto reductase family: A0A2P6PUR8, A0A2P6QDC0, A0A2P6QPJ2, A0A2P6QPJ5, A0A2P6QPK4, A0A2P6QRK1, A0A2P6QV61, A0A2P6QVI3, A0A2P6QVI4, A0A2P6QVM3, A0A2P6R2U3, A0A2P6R5Z9
Aldo/keto reductase family: A0A2P6PUR8, A0A2P6QPJ5, A0A2P6QPK4, A0A2P6QRK1, A0A2P6QV61, A0A2P6QVI3, A0A2P6QVM3
mRNA decay by 3 to 5 exoribonuclease: A0A2P6P5V3, A0A2P6PBX0, A0A2P6PC30, A0A2P6PCR1, A0A2P6PD13, A0A2P6PQ66, A0A2P6PR06, A0A2P6PW87, A0A2P6PX38, A0A2P6PY72, A0A2P6PZ53, A0A2P6PZN6, A0A2P6PZS1, A0A2P6Q020, A0A2P6QH73, A0A2P6QJM5, A0A2P6QNW2, A0A2P6QS47, A0A2P6QWX0, A0A2P6R489, A0A2P6R5E0, A0A2P6R9Z4, A0A2P6RE57, A0A2P6RGG0, A0A2P6RHF9, A0A2P6RL74, A0A2P6RVT0, A0A2P6S1F6, A0A2P6S262, A0A2P6SD58, A0A2P6SD76
mRNA decay by 3 to 5 exoribonuclease, and ATP-dependent RNA helicase Ski2/MTR4, C-terminal: A0A2P6P5V3, A0A2P6PBX0, A0A2P6PC30, A0A2P6PCR1, A0A2P6PD13, A0A2P6PQ66, A0A2P6PW87, A0A2P6PX38, A0A2P6PY72, A0A2P6PZ53, A0A2P6PZN6, A0A2P6PZS1, A0A2P6Q020, A0A2P6QJM5, A0A2P6QNW2, A0A2P6QS47, A0A2P6R5E0, A0A2P6R9Z4, A0A2P6RE57, A0A2P6RGG0, A0A2P6RHF9, A0A2P6RL74, A0A2P6RVT0, A0A2P6S1F6, A0A2P6S262, A0A2P6SD58
Mixed, incl. Medium-chain dehydrogenase/reductase, and Aldo-keto reductase family 4C: A0A2P6P7A1, A0A2P6P826, A0A2P6P955, A0A2P6PET5, A0A2P6PHC1, A0A2P6PNV8, A0A2P6PS28, A0A2P6PS37, A0A2P6PZT4, A0A2P6Q056, A0A2P6Q2L5, A0A2P6Q3P1, A0A2P6Q3U5, A0A2P6Q3U6, A0A2P6Q7H0, A0A2P6Q9X7, A0A2P6QJS7, A0A2P6QSA1, MENG, A0A2P6R1Q3, A0A2P6R4D9, A0A2P6R4J9, A0A2P6R4L5, A0A2P6R701, A0A2P6R9M6, A0A2P6R9M9, A0A2P6R9N1, A0A2P6R9N3, A0A2P6R9N7, A0A2P6R9P4, A0A2P6R9Q0, A0A2P6R9Q1, A0A2P6REL4, A0A2P6RGZ1, A0A2P6RHX1, A0A2P6RHX4, A0A2P6RHX5, A0A2P6RHX7, A0A2P6RHZ8, A0A2P6RI30, A0A2P6RI57, A0A2P6RJ04, A0A2P6RML3, A0A2P6RRK0, A0A2P6S1L9, A0A2P6S276, A0A2P6S289, A0A2P6S2B3, A0A2P6S590, A0A2P6S5U6, A0A2P6SA05, A0A2P6SJV2
Medium-chain dehydrogenase/reductase, and Flavoprotein WrbA-like: A0A2P6P826, A0A2P6PHC1, A0A2P6PNV8, A0A2P6PS28, A0A2P6PS37, A0A2P6Q3P1, A0A2P6Q3U6, A0A2P6Q7H0, A0A2P6QJS7, MENG, A0A2P6REL4, A0A2P6RHX4, A0A2P6RHX5, A0A2P6RHX7, A0A2P6RI30, A0A2P6RML3, A0A2P6RRK0, A0A2P6S1L9, A0A2P6S276, A0A2P6S289, A0A2P6S2B3, A0A2P6S590, A0A2P6SJV2
Medium-chain dehydrogenase/reductase, and Flavoprotein WrbA-like: A0A2P6PHC1, A0A2P6PS28, A0A2P6PS37, A0A2P6Q3P1, A0A2P6Q3U6, A0A2P6Q7H0, A0A2P6QJS7, A0A2P6REL4, A0A2P6RHX5, A0A2P6RHX7, A0A2P6RI30, A0A2P6RRK0, A0A2P6S1L9, A0A2P6S276, A0A2P6S289, A0A2P6S2B3, A0A2P6S590, A0A2P6SJV2
Nuclear exosome (RNase complex), and ATP-dependent RNA helicase Ski2/MTR4, C-terminal: A0A2P6P5V3, A0A2P6PBX0, A0A2P6PCR1, A0A2P6PD13, A0A2P6PQ66, A0A2P6PW87, A0A2P6PY72, A0A2P6PZ53, A0A2P6PZS1, A0A2P6Q020, A0A2P6QNW2, A0A2P6QS47, A0A2P6R5E0, A0A2P6R9Z4, A0A2P6RE57, A0A2P6RGG0, A0A2P6RHF9, A0A2P6RL74, A0A2P6RVT0, A0A2P6S1F6, A0A2P6S262
Medium-chain dehydrogenase/reductase: A0A2P6PHC1, A0A2P6PS37, A0A2P6Q7H0, A0A2P6QJS7, A0A2P6RHX5, A0A2P6RHX7, A0A2P6RI30, A0A2P6RRK0, A0A2P6S276, A0A2P6S2B3, A0A2P6S590
